A KEGG organism pathway
Organism: Microbacterium jiangjiandongii (Prokaryotes > Bacteria > Actinomycetota > Microbacterium)
Derived from the reference map by orthology, which does not show that the pathway is active here.
Only part of this genome's gene assignments is listed here.

## Reactions
- Crotonoyl-CoA => (S)-3-Hydroxybutanoyl-CoA. (S)-3-Hydroxybutanoyl-CoA <=> Crotonoyl-CoA + H2O (R03026, EC 4.2.1.17). Catalysed by enoyl-CoA hydratase: QNO14_13565.
- Benzamide => Benzoate. Benzamide + H2O <=> Benzoate + Ammonia (R05590, EC 3.5.1.4). Catalysed by amidase: QNO14_02080.

This pathway is Aminobenzoate degradation - Microbacterium jiangjiandongii.
KEGG pathway mji00627
Class: Metabolism > Xenobiotics biodegradation and metabolism
